One subsystem of 1071947.4 (emmamglass/ProbioticsAndWomensHealth), a genome-scale metabolic model of Pasteurella oralis: 9 reactions and 16 genes.
The model file names no subsystems; reactions are grouped by the subsystem or pathway that their identifiers have in BiGG, VMH, KEGG or MetaCyc, so a group may be only a fragment of its pathway.
Gene identifiers with a prefix, such as pul:NT08PM_1672, appear to be sequence matches in KEGG and can belong to other species.

reaction | equation | compartment | EC | gene rule | PMID
2-Keto-4-Hydroxyglutaric Aldolase | 4-Hydroxy-2-oxoglutarate <-> Glyoxalate + Pyruvate | cytosol | 4.1.3.16, 4.1.3.42 | pul:NT08PM_1672 or bhud:A6A11_03540 | -
Glycolate dehydrogenase (NAD) | NAD + Glycolate <-> NADH + Glyoxalate + H+ | cytosol | 1.1.1.26, 1.1.1.29, 1.1.99.14 | pdag:4362423_00913 | -
Formyltetrahydrofolate Hydrolase | H2O + 10-Formyltetrahydrofolate <-> Formate + H+ + Tetrahydrofolate | cytosol | 3.5.1.10 | pmv:PMCN06_0951 | -
Nad+ Oxidoreductase | NAD + Formate -> NADH + CO2 | cytosol | 1.17.1.9, 1.2.1.2 | tos:Theos_1375 or pmp:Pmu_04710 or pmu:PM0407 or pmu:PM0406 | -
Aminomethyltransferase | NAD + Glycine + Tetrahydrofolate <-> NADH + CO2 + NH3 + 5-10-Methylenetetrahydrofolate | cytosol | 1.4.4.2, 1.8.1.4, 2.1.2.10 | pdag:4362423_00573 or age:AA314_08926 | -
Phosphoglycolate Phosphatase, Glyoxysomal | 2-Phosphoglycolate + H2O -> Glycolate + Phosphate | cytosol | 3.1.3.18 | pdag:4362423_01672 | -
(S)-2-Hydroxy-Acid Oxidase | O2 + Glycolate -> H2O2 + Glyoxalate | cytosol | 1.1.3.15 | dai:Desaci_0970 or bon:A361_04845 or taa:NMY3_00470 | -
CAT | 2 H2O2 -> 2 H2O + O2 | cytosol | 1.11.1.21, 1.11.1.6 | pmu:PM0032 | -
Hydroxypyruvate Aldose-Ketose-Isomerase | Hydroxypyruvate <-> Tartronate semialdehyde | cytosol | 5.3.1.22 | star:G3545_24655 | -

Subsystem: Glyoxylate and dicarboxylate metabolism